EMBL GEMs Kosakonia cowanii 888 76: 4 hydroxyphenylacetate catabolism
Organism: Kosakonia cowanii 888 76
5 reactions and 5 genes.
The model file names no subsystems; reactions are grouped by the subsystem or pathway that their identifiers have in BiGG, VMH, KEGG or MetaCyc, so a group may be only a fragment of its pathway.

1. 4 hydroxyphenylacetate 3 monooxygenase FADH2, EC 1.14.14.9
   FADH2 + O2 + 4-Hydroxyphenylacetate -> FAD + H2O + 3-4-Dihydroxyphenylacetate  (cytosol)
   Genes: WP_076770144.1

2. 3 4 dihydroxyphenylacetate 2 3 dioxygenase, EC 1.13.11.15
   O2 + 3-4-Dihydroxyphenylacetate -> H+ + 2-Hydroxy-5-carboxymethylmuconate-Semialdehyde  (cytosol)
   Genes: WP_076770143.1

3. 5 carboxymethyl 2 hydroxymuconate delta isomerase, EC 5.3.3.10
   5-Carboxymethyl-2-hydroxymuconate -> 5-Carboxy-2-oxohept-3-enedioate  (cytosol)

4. 5 carboxy 2 oxohept 3 enedioate decarboxylation
   H+ + 5-Carboxy-2-oxohept-3-enedioate -> CO2 + 2-Hydroxyhepta-2-4-dienedioate  (cytosol)
   Genes: WP_054803649.1 or WP_076769195.1

5. 4 hydroxyphenylacetate 3 monooxygenase nadh, EC 1.14.14.9
   H+ + NADH + O2 + 4-Hydroxyphenylacetate -> H2O + NAD+ + 3-4-Dihydroxyphenylacetate  (cytosol)
   Genes: WP_076770144.1 or WP_076770145.1

Genes: WP_076770144.1, WP_076770143.1, WP_076770145.1, WP_054803649.1, WP_076769195.1